Folate biosynthesis in Thalassovita mangrovi
Subsystem of 2692236.3 (emmamglass/ProbioticsAndWomensHealth), a genome-scale metabolic model of Thalassovita mangrovi. It holds 14 reactions and 11 genes.
The model file names no subsystems; reactions are grouped by the subsystem or pathway that their identifiers have in BiGG, VMH, KEGG or MetaCyc, so a group may be only a fragment of its pathway.
Identifiers like ppic:PhaeoP14_00482 are KEGG genes, often of other species, which seem to stand in for this genome's matching genes.

reaction | equation | compartment | EC | gene rule | PMID
rxn16824_c: 7-carboxy-7-carbaguanine:ammonia ligase (ADP-forming) | 2-amino-4-oxo-4,7-dihydro-3H-pyrrolo[2,3-d]pyrimidine-5-carboxylate + ATP + NH3 -> 7-Cyano-7-deazaguanine + H2O + ADP + Phosphate + H+ | cytosol | 6.3.4.20 | ppic:PhaeoP14_00482 | -
rxn00302_c: Gtp 8,9-Hydrolase | H2O + GTP -> Formamidopyrimidine nucleoside triphosphate + H+ | cytosol | 3.5.4.16 | tgl:HFZ77_05515 | -
rxn03419_c: Formamidopyrimidine Nucleoside Triphosphate Amidohydrolase | H2O + Formamidopyrimidine nucleoside triphosphate <-> 2,5-Diaminopyrimidine nucleoside triphosphate + Formate + H+ | cytosol | 3.5.4.16 | tgl:HFZ77_05515 | -
rxn03421_c: 2,5-Diaminopyrimidine Nucleoside Triphosphate Mutase | 2,5-Diaminopyrimidine nucleoside triphosphate <-> 2,5-Diamino-6-(5'-triphosphoryl-3',4'-trihydroxy-2'-oxopentyl)- amino-4-oxopyrimidine | cytosol | 3.5.4.16 | tgl:HFZ77_05515 | -
rxn03174_c: 2-Amino-4-Hydroxy-6-(Erythro-1,2,3-Trihydroxypropyl) Dihydropteridine Triphosphate Hydrolase | 2,5-Diamino-6-(5'-triphosphoryl-3',4'-trihydroxy-2'-oxopentyl)- amino-4-oxopyrimidine -> 7,8-Dihydroneopterin 3'-triphosphate + H2O | cytosol | 3.5.4.16 | tgl:HFZ77_05515 | -
rxn02986_c: 2-Amino-4-Hydroxy-6-(Erythro-1,2,3-Trihydroxypropyl) Dihydropteridine Triphosphate Lyase | 7,8-Dihydroneopterin 3'-triphosphate <-> 6-Pyruvoyltetrahydropterin + Triphosphate | cytosol | 4.2.3.12 | lej:ETW24_08070 | -
rxn16806_c: 7,8-Dihydroneopterin 3'-Triphosphate Acetaldehyde-Lyase (6-Carboxy-5,6,7,8-Tetrahydropterin And Triphosphate-Forming) | H2O + 7,8-Dihydroneopterin 3'-triphosphate <-> 2-amino-4-oxo-3,4,5,6,7,8-hexahydropteridine-6-carboxylate + H+ + Acetaldehyde + Triphosphate | cytosol | 4.1.2.50 | lej:ETW24_08070 | -
rxn03167_c: 2-Amino-4-Hydroxy-6-(Erythro-1,2,3-Trihydroxypropyl) Dihydropteridine Triphosphate Phosphohydrolase (Alkaline Optimum) | 3 H2O + 7,8-Dihydroneopterin 3'-triphosphate -> Dihydroneopterin + 3 Phosphate + 2 H+ | cytosol | 3.1.3.1 | sil:SPO0260 | -
rxn30368_c: Dihydroneopterin Aldolase | Dihydroneopterin <-> Glycolaldehyde + 6-hydroxymethyl dihydropterin | cytosol | 4.1.2.25 | tgl:HFZ77_05465 | -
rxn30369_c: 2-Amino-4-hydroxy-6-hydroxymethyl-7,8-dihydropteridine:4- | 6-hydroxymethyl dihydropterin + ABEE <-> H2O + Dihydropteroate | cytosol | 2.5.1.15 | tgl:HFZ77_05460 | -
rxn19488_c: 7,8-dihydrofolate synthetase | Dihydropteroate + ATP + L-Glutamate -> Dihydrofolate + ADP + Phosphate + H+ | cytosol | 6.3.2.12, 6.3.2.17 | tgl:HFZ77_09450 | -
rxn30396_c: 2-amino-4-hydroxy-6-hydroxymethyldihydropteridine diphosphokinase | ATP + 6-hydroxymethyl dihydropterin <-> AMP + 2 H+ + 2-Amino-4-hydroxy-6-hydroxymethyl-7-8-dihydropteridinediphosphate | cytosol | 2.7.6.3 | tgl:HFZ77_13725 | -
rxn30380_c: (2-amino-4-hydroxy-7,8-dihydropteridin-6-yl)methyl-diphosphate:4-aminobenzoate 2-amino-4-hydroxydihydropteridine-6-methenyltransferase | ABEE + 2-Amino-4-hydroxy-6-hydroxymethyl-7-8-dihydropteridinediphosphate -> PPi + Dihydropteroate | cytosol | 2.5.1.15 | tgl:HFZ77_05460 | -
rxn24829_c: Molybdenum Cofactor Biosynthesis Protein 1 | H2O + GTP -> 8-amino-2,12,12-trihydroxy-4,4a,5a,6,9,10,11,11a,12,12a-decahydro-[1,3,2]dioxaphosphinino[4',5':5,6]pyrano[3,2-g]pteridine 2-oxide + PPi + H+ | cytosol | 4.1.99.18 | tuz:TUZN_1585 or tgl:HFZ77_04860 or bdh:GV66_08065 | -